Organism: Ardeotis kori. Proteins placed by automatic annotation (unreviewed entries).

Sub-pathway: CTP from UDP
Step 2 of 2: CTP synthase (glutamine hydrolyzing) (EC 6.3.4.2). Genes: Ctps1 (ARDKOR_R10424, A0A7K8KR36), Ctps2 (ARDKOR_R06754, A0A7K8KUN6)
  UTP + L-glutamine + ATP + H2O = CTP + L-glutamate + ADP + phosphate + 2 H(+) [RHEA:26426]

Pathway: CTP biosynthesis via de novo pathway (pyrimidine metabolism) in Ardeotis kori.
